A KEGG organism pathway
Organism: Brucella sp. 2002734562 (Prokaryotes > Bacteria > Alphaproteobacteria > Brucella)
Projected from a reference pathway through KEGG orthologs, so not all of it need apply to this organism.

## Genes
  BFS01_05870: preprotein translocase subunit SecY [K03076]
  BFS01_06040: preprotein translocase subunit SecE [K03073]
  BFS01_05525: preprotein translocase subunit SecG [K03075]
  BFS01_04330: protein translocase subunit SecDF [K12257]
  BFS01_06405: protein translocase subunit SecDF [K12257]
  BFS01_04325: preprotein translocase subunit YajC [K03210]
  BFS01_15005: membrane protein insertase YidC [K03217]
  BFS01_09265: preprotein translocase subunit SecA [K03070; EC 7.4.2.8]
  BFS01_09870: protein-export chaperone SecB [K03071]
  BFS01_08705: signal recognition particle protein [K03106; EC 3.6.5.4]
  ffs (BFS01_00155): signal recognition particle sRNA small type [K01983]
  BFS01_09215: signal recognition particle-docking protein FtsY [K03110]
  tatA (BFS01_04280): preprotein translocase subunit SecA [K03116]
  BFS01_04285: twin arginine-targeting protein translocase TatB [K03117]
  BFS01_04290: twin arginine-targeting protein translocase TatC [K03118]
  BFS01_03240: signal peptidase I [K03100; EC 3.4.21.89]
  BFS01_00690: signal peptidase II [K03101; EC 3.4.23.36]

Name of this pathway: Protein export - Brucella sp. 2002734562
KEGG pathway bru03060
Class: Genetic Information Processing > Folding, sorting and degradation

The protein export is the active transport of proteins from the cytoplasm to the exterior of the cell, or to the periplasmic compartment in Gram-negative bacteria. The sec dependent pathway is the general protein export system that transports newly synthesized proteins into or across the cell membrane. The translocation channel is formed from a conserved trimeric membrane protein complex, called the Sec61/SecY complex. The twin-arginine translocation (Tat) pathway is another protein transport system that transports folded proteins in bacteria, archaea, and chloroplasts. Many Tat systems comprise three functionally different membrane proteins, TatA, TatB, and TatC, but TatA and TatE seem to have overlapping functions, with TatA having by far the more important role.
